XMP biosynthesis via salvage pathway in Secundilactobacillus kimchicus JCM 15530

Class: Purine metabolism. Proteins placed by automatic annotation (unreviewed entries).

Sub-pathway: XMP from xanthine
Step 1 of 1: xanthine phosphoribosyltransferase (EC 2.4.2.22). Genes: xpt (FC96_GL001304, A0A0R1I121)
  XMP + diphosphate = xanthine + 5-phospho-alpha-D-ribose 1-diphosphate [RHEA:10800]
